Rhodoluna sp. RKACHI23
======================

Carbohydrate-active enzymes of this genome, by CAZy family (locus or protein name [GenBank protein]).
Taxonomy ID: 2976817
Lineage: cellular organisms; Bacteria; Bacillati; Actinomycetota; Actinomycetes; Micrococcales; Microbacteriaceae; Luna cluster; Luna-1 subcluster; Rhodoluna; unclassified Rhodoluna
Glycoside Hydrolases (GH) in 10 proteins; GlycosylTransferases (GT) in 18 proteins; Carbohydrate Esterases (CE) in 1 proteins; Carbohydrate-Binding Modules (CBM) in 4 proteins

GH13
  RKACHI23_02160 [BDS49954.1]
  RKACHI23_12600 (SpL) [BDS50998.1]
  RKACHI23_02170 [BDS49955.1]
  RKACHI23_02540 [BDS49992.1]
  RKACHI23_05110 (Glge2) [BDS50249.1]
GHnc
  RKACHI23_05030 [BDS50241.1]
  RKACHI23_03850 (fragment) [BDS50123.1]
GT2
  RKACHI23_12550 [BDS50993.1]
  RKACHI23_00310 [BDS49769.1]
  RKACHI23_12440 (ExoA) [BDS50982.1]
  RKACHI23_10820 [BDS50820.1]
  RKACHI23_01250 [BDS49863.1]
  RKACHI23_00290 [BDS49767.1]
  RKACHI23_00210 (fragment) [BDS49759.1]
GT4
  RKACHI23_06080 [BDS50346.1]
  RKACHI23_07730 [BDS50511.1]
  RKACHI23_00200 (fragment) [BDS49758.1]
  RKACHI23_07660 [BDS50504.1]
GT8
  RKACHI23_12530 [BDS50991.1]
GT28
  RKACHI23_08200 (MurG) [BDS50558.1]
GT39
  RKACHI23_09910 [BDS50729.1]
GT51
  RKACHI23_03030 [BDS50041.1]
GT119
  RKACHI23_08210 [BDS50559.1]
  RKACHI23_00500 [BDS49788.1]
GTnc
  RKACHI23_00190 [BDS49757.1]
CE14
  RKACHI23_08780 [BDS50616.1]
CBM48+GH13
  RKACHI23_05120 [BDS50250.1]
  RKACHI23_05100 (GlgB) [BDS50248.1]
CBM50
  RKACHI23_10860 [BDS50824.1]
CBM50+CBM50+CBM50+GH184
  RKACHI23_08330 [BDS50571.1]